GDP-alpha-D-mannose biosynthesis in Halotalea alkalilenta

Class: Nucleotide-sugar biosynthesis. Proteins placed by automatic annotation (unreviewed entries).

Sub-pathway: GDP-alpha-D-mannose from alpha-D-mannose 1-phosphate (GTP route)
Step 1 of 1: mannose-1-phosphate guanylyltransferase (EC 2.7.7.13). Genes: cpsB (A5892_16890, A0A172YKH3)
  alpha-D-mannose 1-phosphate + GTP + H(+) = GDP-alpha-D-mannose + diphosphate [RHEA:15229]
